Adenosylcobalamin biosynthesis in Siminovitchia fortis

Class: Cofactor biosynthesis. Proteins placed by automatic annotation (unreviewed entries).

Sub-pathway: adenosylcobalamin from cob(II)yrinate a,c-diamide
Step 2 of 7: corrinoid adenosyltransferase (EC 2.5.1.17). Genes: D4N35_008880 (A0A443IU32)
  2 cob(II)yrinate a,c diamide + reduced [electron-transfer flavoprotein] + 2 ATP = 2 adenosylcob(III)yrinate a,c-diamide + 2 triphosphate + oxidized [electron-transfer flavoprotein] + 3 H(+) [RHEA:11528]
  2 cob(II)alamin + reduced [electron-transfer flavoprotein] + 2 ATP = 2 adenosylcob(III)alamin + 2 triphosphate + oxidized [electron-transfer flavoprotein] + 3 H(+) [RHEA:28671]
